MapMan bin: Protein homeostasis > autophagy > initiation complex > multifunctional scaffold component ATG11
Species: Zea mays
Database: MapMan bin assignment (MapMan store resource 537)
Identifier: 19.3.1.3
Parent bin: Protein homeostasis > autophagy > initiation complex

Genes assigned to this bin (4):
LOC100383018, LOC103654871, Zm00001d007025, LOC103628897
